Organism: Arabis alpina
Source: PlantRegMap
Method: promoter motif matches that lie in conserved elements or pass the FunTFBS conservation filter

Targets with a functional binding site (FunTFBS) (68):
AALP_AA1G022000 AALP_AA1G120500 AALP_AA1G120700 AALP_AA1G120800 AALP_AA1G143100 AALP_AA1G240900 AALP_AA1G267300 AALP_AA1G271400 AALP_AA1G285400 AALP_AA1G292900 AALP_AA1G325500 AALP_AA1G349400 AALP_AA1G349700 AALP_AA1G349800 AALP_AA2G059800 AALP_AA2G154100 AALP_AA2G168800 AALP_AA2G211000 AALP_AA2G236200 AALP_AA2G256300 AALP_AA2G256400 AALP_AA3G028500 AALP_AA3G051200 AALP_AA3G086600 AALP_AA3G087900
AALP_AA3G099200 AALP_AA3G212400 AALP_AA3G249900 AALP_AA3G265700 AALP_AA3G266500 AALP_AA3G314900 AALP_AA4G041700 AALP_AA4G041800 AALP_AA4G056300 AALP_AA4G061100 AALP_AA4G194800 AALP_AA4G205200 AALP_AA4G246900 AALP_AA4G247000 AALP_AA5G099100 AALP_AA5G108900 AALP_AA5G149700 AALP_AA5G219300 AALP_AA5G222300 AALP_AA5G234100 AALP_AA6G028000 AALP_AA6G094200 AALP_AA6G101800 AALP_AA6G152800 AALP_AA6G185600
AALP_AA6G300300 AALP_AA7G041200 AALP_AA7G143200 AALP_AA7G190800 AALP_AA7G269100 AALP_AA8G133200 AALP_AA8G261300 AALP_AA8G261400 AALP_AA8G276000 AALP_AA8G316500 AALP_AA8G360700 AALP_AA8G470100 AALP_AA8G489900 AALP_AA8G508800 AALP_AAs43032U000600 AALP_AAs49362U000500 AALP_AAs50735U000200 AALP_AAs70859U000100

Targets with a motif in a conserved element (133):
AALP_AA1G017400, AALP_AA1G098300, AALP_AA1G101000, AALP_AA1G106900, AALP_AA1G126200, AALP_AA1G143000, AALP_AA1G154100, AALP_AA1G176500, AALP_AA1G195500, AALP_AA1G212200, AALP_AA1G232800, AALP_AA1G245700, AALP_AA1G259100, AALP_AA1G277100, AALP_AA1G314800, AALP_AA2G024200, AALP_AA2G047700, AALP_AA2G048200, AALP_AA2G050600, AALP_AA2G054100, AALP_AA2G092000, AALP_AA2G095100, AALP_AA2G102000, AALP_AA2G148600, AALP_AA2G166600,
AALP_AA2G175000, AALP_AA2G177500, AALP_AA2G180400, AALP_AA2G200400, AALP_AA2G204900, AALP_AA2G228300, AALP_AA3G009000, AALP_AA3G063600, AALP_AA3G064200, AALP_AA3G066600, AALP_AA3G079500, AALP_AA3G099700, AALP_AA3G130600, AALP_AA3G140400, AALP_AA3G155900, AALP_AA3G157100, AALP_AA3G174700, AALP_AA3G195100, AALP_AA3G209700, AALP_AA3G269100, AALP_AA3G280600, AALP_AA3G291500, AALP_AA3G298800, AALP_AA3G338400, AALP_AA3G341800,
AALP_AA3G350500, AALP_AA4G009600, AALP_AA4G015000, AALP_AA4G056600, AALP_AA4G073800, AALP_AA4G095900, AALP_AA4G119900, AALP_AA4G152000, AALP_AA4G154700, AALP_AA4G174900, AALP_AA4G178800, AALP_AA4G214100, AALP_AA4G253100, AALP_AA5G009600, AALP_AA5G031100, AALP_AA5G038800, AALP_AA5G040600, AALP_AA5G040900, AALP_AA5G058700, AALP_AA5G093500, AALP_AA5G093600, AALP_AA5G122800, AALP_AA5G131900, AALP_AA5G137800, AALP_AA5G147100,
AALP_AA5G165700, AALP_AA5G173600, AALP_AA5G177800, AALP_AA5G196900, AALP_AA5G207900, AALP_AA5G210400, AALP_AA5G259100, AALP_AA5G279700, AALP_AA5G281900, AALP_AA6G030600, AALP_AA6G041300, AALP_AA6G043300, AALP_AA6G100900, AALP_AA6G124800, AALP_AA6G192900, AALP_AA6G205700, AALP_AA6G209400, AALP_AA6G214000, AALP_AA6G228900, AALP_AA6G234000, AALP_AA6G278500, AALP_AA7G027800, AALP_AA7G034500, AALP_AA7G063500, AALP_AA7G094400,
AALP_AA8G019600, AALP_AA8G029400, AALP_AA8G031500, AALP_AA8G042800, AALP_AA8G045700, AALP_AA8G046100, AALP_AA8G047200, AALP_AA8G048600, AALP_AA8G079300, AALP_AA8G090900, AALP_AA8G091000, AALP_AA8G140000, AALP_AA8G146900, AALP_AA8G168600, AALP_AA8G309400, AALP_AA8G309500, AALP_AA8G374300, AALP_AA8G374400, AALP_AA8G388000, AALP_AA8G388100, AALP_AA8G396100, AALP_AA8G406400, AALP_AA8G409100, AALP_AA8G425300, AALP_AA8G454900,
AALP_AA8G472200, AALP_AA8G473500, AALP_AA8G502600, AALP_AA8G503500, AALP_AAs60756U000100, AALP_AAs61025U000100, AALP_AAs67696U000200, MOCS3

Regulon: AALP_AA1G313500 targets
